Organism: Marinomonas posidonica IVIA-Po-181. Proteins placed by automatic annotation (unreviewed entries).

Sub-pathway: glutaryl-CoA from L-lysine
Step 6 of 6: dihydrolipoyllysine-residue succinyltransferase (EC 2.3.1.61). Genes: Mar181_1269 (F6CW17)
  N(6)-[(R)-dihydrolipoyl]-L-lysyl-[protein] + succinyl-CoA = N(6)-[(R)-S(8)-succinyldihydrolipoyl]-L-lysyl-[protein] + CoA [RHEA:15213]

Pathway: L-lysine degradation via saccharopine pathway (amino-acid degradation) in Marinomonas posidonica IVIA-Po-181.
